Organism: Alteromonas hispanica. Proteins placed by automatic annotation (unreviewed entries).

Sub-pathway: (R)-lactate from methylglyoxal
Step 1 of 2: lactoylglutathione lyase (EC 4.4.1.5). Genes: gloA (GTW09_04590, A0A6L9MRM3)
  (R)-S-lactoylglutathione = methylglyoxal + glutathione [RHEA:19069]
Step 2 of 2: hydroxyacylglutathione hydrolase (EC 3.1.2.6). Genes: gloB (GTW09_16290, A0A6L9MXV1)
  an S-(2-hydroxyacyl)glutathione + H2O = a 2-hydroxy carboxylate + glutathione + H(+) [RHEA:21864]

Not placed at a step:
Other members. Genes: gloA (GTW09_09100, A0A6L9MUS6)

Pathway: methylglyoxal degradation (secondary metabolite metabolism) in Alteromonas hispanica.
